Polypeptide chain elongation in Thermocrinis albus DSM 14484

Class: Protein biosynthesis. Proteins placed by automatic annotation (unreviewed entries).

Other members. Genes: efp (Thal_1535, D3SN34)
